Organism: Kangiella koreensis DSM 16069, genome GCF_000024085.1 (Gammaproteobacteria); 4 of 6 orthologous groups of one pathway present.

- GdhA, Glutamate dehydrogenase (COG0334; EC 1.4.1.2;EC 1.4.1.4): KKOR_RS05715 (WP_012801066.1, 345 aa), KKOR_RS10440 (WP_015781092.1, 429 aa)
  L-glutamate + NAD(+) + H2O = 2-oxoglutarate + NH4(+) + NADH + H(+); L-glutamate + NADP(+) + H2O = 2-oxoglutarate + NH4(+) + NADPH + H(+)
- GlnA, Glutamine synthetase (COG0174; EC 6.3.1.2): KKOR_RS11495 (WP_015781302.1, 469 aa)
  L-glutamate + NH4(+) + ATP = L-glutamine + ADP + phosphate + H(+)
- GltB2, Glutamate synthase domain 2 (COG0069; EC 1.4.1.13): KKOR_RS12265 (WP_015781457.1, 506 aa)
  2 L-glutamate + NADP(+) = L-glutamine + 2-oxoglutarate + NADPH + H(+)
- GltD, NADPH-dependent glutamate synthase small chain (COG0493; EC 1.4.1.13): KKOR_RS06945 (WP_012801320.1, 673 aa)
  2 L-glutamate + NADP(+) = L-glutamine + 2-oxoglutarate + NADPH + H(+)
Not found in this genome: GltB1 (COG0067), GltB3 (COG0070)

Pathway or system: Glutamine biosynthesis.
